A KEGG organism pathway
Organism: Salinigranum rubrum (Prokaryotes > Archaea > Methanobacteriota > Salinigranum)
Derived from the reference map by orthology, which does not show that the pathway is active here.

## Reaction sequence 1
1) Pyruvate + Thiamin diphosphate => 2-(alpha-Hydroxyethyl)thiamine diphosphate. Pyruvate + Thiamin diphosphate <=> 2-(alpha-Hydroxyethyl)thiamine diphosphate + CO2 (R00014, EC 1.2.4.1). Catalysed by pyruvate dehydrogenase E1 component subunit alpha: pdhA (C2R22_05280), C2R22_14355, pdhA (C2R22_18475), pdhA (C2R22_20400); pyruvate dehydrogenase E1 component subunit beta: C2R22_14350, C2R22_20405, C2R22_18470.
2) 2-(alpha-Hydroxyethyl)thiamine diphosphate + Enzyme N6-(lipoyl)lysine <=> [Dihydrolipoyllysine-residue acetyltransferase] S-acetyldihydrolipoyllysine + Thiamin diphosphate (R03270, EC 1.2.4.1). Catalysed by pyruvate dehydrogenase E1 component subunit alpha: pdhA, C2R22_14355; pyruvate dehydrogenase E1 component subunit beta: C2R22_14350, C2R22_20405, C2R22_18470.
3) [Dihydrolipoyllysine-residue acetyltransferase] S-acetyldihydrolipoyllysine <=> Acetyl-CoA + Enzyme N6-(dihydrolipoyl)lysine. Acetyl-CoA + Enzyme N6-(dihydrolipoyl)lysine <=> CoA + [Dihydrolipoyllysine-residue acetyltransferase] S-acetyldihydrolipoyllysine (R02569, EC 2.3.1.12). Catalysed by pyruvate dehydrogenase E2 component (dihydrolipoyllysine-residue acetyltransferase): C2R22_20410.
- Alternative to steps 1-3: Pyruvate => Acetyl-CoA. Pyruvate + CoA + NAD+ <=> Acetyl-CoA + CO2 + NADH + H+ (R00209, EC 1.2.1.104). Catalysed by pyruvate dehydrogenase E1 component subunit alpha: pdhA, C2R22_14355; pyruvate dehydrogenase E1 component subunit beta: C2R22_14350, C2R22_20405, C2R22_18470; dihydrolipoyl dehydrogenase: lpdA (C2R22_20330); pyruvate dehydrogenase E2 component (dihydrolipoyllysine-residue acetyltransferase): C2R22_20410. Alternatively: 2 Reduced ferredoxin + Acetyl-CoA + CO2 + 2 H+ <=> 2 Oxidized ferredoxin + Pyruvate + CoA (R01196, EC 1.2.7.1, 1.2.7.11). Catalysed by pyruvate ferredoxin oxidoreductase alpha subunit: C2R22_08315; pyruvate ferredoxin oxidoreductase beta subunit: C2R22_08310; 2-oxoglutarate/2-oxoacid ferredoxin oxidoreductase subunit alpha: C2R22_05470.
4) Enzyme N6-(dihydrolipoyl)lysine <=> Enzyme N6-(lipoyl)lysine. Enzyme N6-(dihydrolipoyl)lysine + NAD+ <=> Enzyme N6-(lipoyl)lysine + NADH + H+ (R07618, EC 1.8.1.4). Catalysed by dihydrolipoyl dehydrogenase: lpdA.

## Reaction sequence 2
1) Phosphoenolpyruvate + CO2 => Oxaloacetate. Orthophosphate + Oxaloacetate <=> H2O + Phosphoenolpyruvate + CO2 (R00345, EC 4.1.1.31). Catalysed by phosphoenolpyruvate carboxylase: C2R22_16145.
2) Oxaloacetate <=> (S)-Malate. (S)-Malate + NAD+ <=> Oxaloacetate + NADH + H+ (R00342, EC 1.1.1.37). Catalysed by malate dehydrogenase: C2R22_20215.

## Further reactions
- (S)-Malate <=> Pyruvate + CO2. (S)-Malate + NADP+ <=> Pyruvate + CO2 + NADPH + H+ (R00216, EC 1.1.1.40). Catalysed by malate dehydrogenase (oxaloacetate-decarboxylating)(NADP+): C2R22_14165, C2R22_14870.
- Pyruvate <=> Phosphoenolpyruvate. ATP + Pyruvate + H2O <=> AMP + Phosphoenolpyruvate + Orthophosphate (R00199, EC 2.7.9.2). Catalysed by pyruvate, water dikinase: C2R22_05310.
- Phosphoenolpyruvate => Pyruvate. ATP + Pyruvate <=> ADP + Phosphoenolpyruvate (R00200, EC 2.7.1.40). Catalysed by pyruvate kinase: pyk (C2R22_05340).
- Acetyl phosphate => Acetate. Acetyl phosphate + H2O <=> Acetate + Orthophosphate (R00317, EC 3.6.1.7). Catalysed by acylphosphatase: C2R22_08550.
- Acetate <=> Acetyl-CoA. ATP + Acetate + CoA <=> ADP + Acetyl-CoA + Orthophosphate (R00229, EC 6.2.1.13). Catalysed by acetate---CoA ligase (ADP-forming): C2R22_03650, C2R22_06330.
- Acetate <=> Acetyl adenylate. ATP + Acetate <=> Diphosphate + Acetyl adenylate (R00316, EC 6.2.1.1). Catalysed by acetyl-CoA synthetase: C2R22_04315, acs (C2R22_05490), C2R22_09755.
- Acetyl adenylate <=> Acetyl-CoA. Acetyl adenylate + CoA <=> AMP + Acetyl-CoA (R00236, EC 6.2.1.1). Catalysed by acetyl-CoA synthetase: C2R22_04315, acs, C2R22_09755.
- Acetyl-CoA => Acetoacetyl-CoA. 2 Acetyl-CoA <=> CoA + Acetoacetyl-CoA (R00238, EC 2.3.1.9). Catalysed by acetyl-CoA C-acetyltransferase: C2R22_05130, C2R22_08185, C2R22_10535.
- Acetate <=> Acetyl-CoA. Succinyl-CoA + Acetate <=> Acetyl-CoA + Succinate (R10343, EC 2.8.3.18). Catalysed by succinyl-CoA:acetate CoA-transferase: C2R22_10085.
- Acetyl-CoA => Malonyl-CoA. ATP + Acetyl-CoA + HCO3- <=> ADP + Orthophosphate + Malonyl-CoA (R00742, EC 6.4.1.2). Catalysed by acetyl-CoA carboxylase biotin carboxyl carrier protein: C2R22_09920; acetyl-CoA/propionyl-CoA/long-chain acyl-CoA carboxylase, biotin carboxylase, biotin carboxyl carrier protein: C2R22_11795, C2R22_09935.
- Acetyl-CoA => alpha-Isopropylmalate. alpha-Isopropylmalate + CoA <=> Acetyl-CoA + 3-Methyl-2-oxobutanoic acid + H2O (R01213, EC 2.3.3.13). Catalysed by 2-isopropylmalate synthase: C2R22_09190.
- Phosphoenolpyruvate => Pyruvate. Nucleoside triphosphate + Pyruvate <=> NDP + Phosphoenolpyruvate (R02320, EC 2.7.1.40). Catalysed by pyruvate kinase: pyk.
- (S)-Malate <=> Fumarate. (S)-Malate <=> Fumarate + H2O (R01082, EC 4.2.1.2). Catalysed by fumarate hydratase, class II: aspA (C2R22_11145).
- (S)-Lactate => Acetate. (S)-Lactate + Oxygen <=> Acetate + CO2 + H2O (R00319, EC 1.13.12.4). Catalysed by lactate 2-monooxygenase: C2R22_17190.
- (S)-Lactate <=> Pyruvate. (S)-Lactate + NAD+ <=> Pyruvate + NADH + H+ (R00703, EC 1.1.1.27). Catalysed by L-lactate dehydrogenase: C2R22_02710.
- Acetaldehyde <=> Acetate. Acetaldehyde + NAD+ + H2O <=> Acetate + NADH + H+ (R00710, EC 1.2.1.3). Catalysed by aldehyde dehydrogenase (NAD+): C2R22_07570, C2R22_04295.
- (R)-S-Lactoylglutathione => (R)-Lactate. (R)-S-Lactoylglutathione + H2O <=> Glutathione + (R)-Lactate (R01736, EC 3.1.2.6). Catalysed by hydroxyacylglutathione hydrolase: C2R22_01605, C2R22_03205.
- (R)-S-Lactoylglutathione <=> Methylglyoxal. (R)-S-Lactoylglutathione <=> Glutathione + Methylglyoxal (R02530, EC 4.4.1.5). Catalysed by lactoylglutathione lyase: C2R22_05615, C2R22_11825, C2R22_21535.

## Compounds on the reference map, across all species
Pyruvate; Acetyl-CoA; Acetate; Oxaloacetate; Succinate; Formate; Thiamin diphosphate; Phosphoenolpyruvate; Malonyl-CoA; Acetaldehyde; Fumarate; (S)-Malate; (S)-Lactate; Acetyl phosphate; (R)-Lactate; Acetoacetyl-CoA; (S)-Lactaldehyde; Ethanol; Methylglyoxal; (R)-Lactaldehyde; (R)-2-Hydroxybutane-1,2,4-tricarboxylate; (R)-2-Ethylmalate; alpha-Isopropylmalate; Acetylenedicarboxylate; (R)-S-Lactoylglutathione; 2-Hydroxyethylenedicarboxylate; 2-(alpha-Hydroxyethyl)thiamine diphosphate; Acetyl adenylate; 2-Propylmalate; Enzyme N6-(lipoyl)lysine; Enzyme N6-(dihydrolipoyl)lysine; [Dihydrolipoyllysine-residue acetyltransferase] S-acetyldihydrolipoyllysine

Name of this pathway: Pyruvate metabolism - Salinigranum rubrum
KEGG pathway srub00620
Class: Metabolism > Carbohydrate metabolism

## Modules complete in this genome
- CAM (Crassulacean acid metabolism), dark (M00168)
- Pyruvate oxidation, pyruvate => acetyl-CoA (M00307)

## Related pathways
- Glycolysis / Gluconeogenesis; Citrate cycle (TCA cycle); Fatty acid biosynthesis; Alanine, aspartate and glutamate metabolism; Glycine, serine and threonine metabolism; Valine, leucine and isoleucine biosynthesis; Lysine biosynthesis; Glyoxylate and dicarboxylate metabolism; Propanoate metabolism; Butanoate metabolism; Nicotinate and nicotinamide metabolism
